AMP biosynthesis via de novo pathway in Streptomyces griseus subsp. griseus NBRC 13350

Class: Purine metabolism. Proteins placed by automatic annotation (unreviewed entries).

Sub-pathway: AMP from IMP
Step 2 of 2: adenylosuccinate lyase (EC 4.3.2.2). Genes: SGR_6272 (B1W5E4)
  (2S)-2-[5-amino-1-(5-phospho-beta-D-ribosyl)imidazole-4-carboxamido]succinate = 5-amino-1-(5-phospho-beta-D-ribosyl)imidazole-4-carboxamide + fumarate [RHEA:23920]
  N(6)-(1,2-dicarboxyethyl)-AMP = fumarate + AMP [RHEA:16853]
